Pathway: C5-Branched dibasic acid metabolism - Thermocoleostomius sinensis
KEGG pathway tsin00660
Organism: Thermocoleostomius sinensis (Prokaryotes > Bacteria > Cyanobacteriota > Thermocoleostomius)
Projected from a reference pathway through KEGG orthologs, so not all of it need apply to this organism.
Class: Metabolism > Carbohydrate metabolism

## Isoleucine biosynthesis, pyruvate => 2-oxobutanoate (module M00535, partly present)
1) Pyruvate => (R)-2-Methylmalate. Reaction R07399. No gene is listed for this step.
2) (R)-2-Methylmalate <=> 2-Methylmaleate. (R)-2-Methylmalate <=> 2-Methylmaleate + H2O (R03896, EC 4.2.1.35). Catalysed by 3-isopropylmalate/(R)-2-methylmalate dehydratase large subunit: leuC (OXH18_05955); 3-isopropylmalate/(R)-2-methylmalate dehydratase small subunit: leuD (OXH18_05960).
3) 2-Methylmaleate <=> D-erythro-3-Methylmalate. 2-Methylmaleate + H2O <=> D-erythro-3-Methylmalate (R03898, EC 4.2.1.35). Catalysed by 3-isopropylmalate/(R)-2-methylmalate dehydratase large subunit: leuC; 3-isopropylmalate/(R)-2-methylmalate dehydratase small subunit: leuD.
4) D-erythro-3-Methylmalate <=> 2-Oxobutanoate. 2-Oxobutanoate + CO2 + NADH + H+ <=> D-erythro-3-Methylmalate + NAD+ (R00994, EC 1.1.1.85). Catalysed by 3-isopropylmalate dehydrogenase: leuB (OXH18_18515).

## Further reactions
Pyruvate => (S)-2-Acetolactate. (S)-2-Acetolactate + CO2 <=> 2 Pyruvate (R00226, EC 2.2.1.6). Catalysed by acetolactate synthase I/II/III large subunit: ilvB (OXH18_15790), OXH18_21950; acetolactate synthase I/III small subunit: ilvN (OXH18_05210).
Itaconate <=> Itaconyl-CoA. ATP + Itaconate + CoA <=> ADP + Orthophosphate + Itaconyl-CoA (R02404, EC 6.2.1.5). Catalysed by succinyl-CoA synthetase alpha subunit: OXH18_04605; succinyl-CoA synthetase beta subunit: OXH18_04600.
